Phenylalanine metabolism in Jannaschia seosinensis CECT 7799
Subsystem of EMBL GEMs Jannaschia seosinensis CECT 7799, a genome-scale metabolic model of Jannaschia seosinensis CECT 7799. It holds 3 reactions and 6 genes.
The model file names no subsystems; reactions are grouped by the subsystem or pathway that their identifiers have in BiGG, VMH, KEGG or MetaCyc, so a group may be only a fragment of its pathway.

1. Phenylacetyl-CoA oxygenase/reductase
   H2 + O2 + Phenylacetyl-CoA => 1,2-Dihydroxy-1,2-dihydrophenylacetyl-CoA  (cytosol)
   Genes: WP_055663249.1 and WP_055663250.1 and WP_055663269.1 and WP_055663271.1 and WP_083480394.1

2. L-Phenylalanine carboxy-lyase, EC 4.1.1.53
   H+ + L-Phenylalanine => CO2 + Phenethylamine  (cytosol)

3. Phenethylamine oxidase, EC 1.4.3.6
   H2O + O2 + Phenethylamine => Hydrogen peroxide + Ammonium + Phenylacetaldehyde  (cytosol)
   Genes: WP_055664545.1

Genes: WP_055664545.1, WP_055663249.1, WP_055663250.1, WP_055663269.1, WP_055663271.1, WP_083480394.1